Path2Models BMID000000141072: Linoleic acid metabolism
Organism: Podospora anserina (strain S / ATCC MYA-4624 / DSM 980 / FGSC 10383)
1 reaction and 2 genes.
The model assigns no subsystems; reactions are grouped by the KEGG pathway of their KEGG reaction, so a group may be only a fragment of its pathway. Arrows are two-way because the pipeline did not curate directions.

1. Phosphatidylcholine 2-acylhydrolase, EC 3.1.1.4
   linoleate + 1-acylglycerophosphocholine <-> a 1,2-diacyl-sn-glycero-3-phosphocholine + H2O  (intracellular)
   Genes: PODANS_5_4780 [PODANSg2357] or PODANS_3_4760 [PODANSg6300]

Genes: PODANS_5_4780, PODANS_3_4760